Organism: Vitis vinifera
Source: GrapeCyc enzyme list, placed on PMN pathways by enzyme name (computationally predicted pathway/genome database)

Steps:
1. 4-aminobutanoate + pyruvate => succinate semialdehyde + L-alanine (EC 2.6.1.96)
   enzyme: gamma aminobutyrate transaminase, encoded by Vitvi03g01233, Vitvi03g01237, Vitvi04g01955
2. succinate semialdehyde + H2O + NAD+ => succinate + NADH + 2 H+ (EC 1.2.1.24)
   enzyme: succinate semialdehyde dehydrogenase (NAD+), encoded by Vitvi19g01739, Vitvi19g01741, Vitvi19g01783, Vitvi07g01221

Genes (7): Vitvi03g01233, Vitvi03g01237, Vitvi04g01955, Vitvi19g01739, Vitvi19g01741, Vitvi19g01783, Vitvi07g01221

This is the pathway 4-aminobutanoate degradation IV

Identifier: PWY-6473
Synonyms: GABA metabolism during fruit ripening; 4-aminobutyrate degradation IV; 4-aminobutanoic acid degradation IV
Pathway class: 4-Aminobutanoate Degradation
Evidence in the reference record: computational

Summary (from the reference record of this pathway):
General background: 4-aminobutyrate (syn. γ-aminobutyrate - GABA), a non-protein amino acid represents an important component of the free amino acid pool in plants [PMID 10529826]. It has been demonstrated that GABA is involved in many physiological incidents in plants such as stress protection, contribution to C:N balance, regulation of cytosolic pH, defense against pathogens, and a role of osmoregulation in the cell (for comprehensive review see [PMID 15003233]. In addition a new role has been attributed to GABA, the role of a signaling compound involved in plant glutamate regulation [PMID 14624837] [PMID 15003233]. About the pathway: The degradation of γ:-aminobutyrate (also referred to as GABA shunt) comprises basically three enzymatic steps, a decarboyxlation step from glutamate (compare L-glutamate degradation IV), a transamination step that converts GABA into succinic semialdehyde followed by a dehydrogenase that forms succinate. Succinate than may enter the TCA cycle II (plants and fungi) which is a central component of carbohydrate metabolism. The following enzyme, succinic semialdehyde dehydrogenase (SSADH) can catalyze the turnover of the semialdehyde to succinate either using NAD or NADP as cofactors. So far only the NAD-dependent succinic semialdehyde dehydrogenase has been identified and characterized in <Arabidopsis thaliana [PMID 12740438] [PMID 10517851]. Arabiodpsis mutants deficient in SSADH are characterized by the accumulation of reactive oxygen intermediates (ROI) that causes necrotic lesions and dwarfism. Moreover these plants accumulate γ-hydroxybutyrate a side product which may be the reason for observed aberrant phenotypes indicating a possible relationship between GABA shunt and the occurrence of ROI [PMID 15642352]. About This Pathway 4-aminobutanoate is a neurotransmitter inhibitor and is known to lower the blood pressure in humans [PMID 12627188]. The foods containing 4-aminobutanoate or GABA receives a lot of attention due to their known human health benefits. Wheat germ, wine and chocolate are some of the food products containing 4-aminobutanoate. Several plants synthesize GABA under stress conditions such as anaerobic conditions, low pH, low or high temperatures, darkness, and mechanical manipulation. GABA in plants provides protection against oxidative stress, and is also involved in pollen growth and development. Solanum lycopersicum plants have relatively higher levels of GABA [PMID 17955994], the molecular mechanism underlying GABA accumulation and catabolism is only now being revealed with several enzymes in this pathways being cloned and characterized [PMID 18713763]. It is currently assumed that the main GABA transaminase in plants utilizes pyruvate rather than 2-ketoglutarate. In Arabidopsis thaliana, only the AT3G22200-LER gene, which encodes a pyruvate-dependent transminase (GABA-TP), have been isolated. In an in vitro study, recombinant Arabidopsis GABA-TP used pyruvate and glyoxylate but not 2;-ketoglutarate as an amine acceptor. The GABA contents in flowers of an Arabidopsis GABA-TP-disrupted mutant were 100-fold higher than those measured in wild-type plants [PMID 12859897]. Transaminase activity has also been studied in soybean seeds, rice roots, tobacco leaves, radish mature leaves, tomato leaves and potato tubers, and in all of these cases, pyruvate-dependent activities were 1.2-19 times higher than 2-ketoglutarate-dependent activities [PMID 16658005, 16663565]. The dehydrogenases studied from plants so far appear to prefer NAD [PMID 18713763].
